Carbohydrate-active enzymes of one genome, by CAZy family (locus or protein name [GenBank protein]).
Glycoside Hydrolases (GH) in 60 proteins; GlycosylTransferases (GT) in 42 proteins; Polysaccharide Lyases (PL) in 3 proteins; Carbohydrate Esterases (CE) in 8 proteins; Carbohydrate-Binding Modules (CBM) in 23 proteins

GH1
  EQZ20_23685 [QAT67586.1]
  EQZ20_14300 [QAT65958.1]
  EQZ20_02155 [QAT63867.1]
  EQZ20_24100 [QAT67661.1]
  EQZ20_23555 [QAT67563.1]
  EQZ20_23745 [QAT67597.1]
GH3
  EQZ20_01010 [QAT63674.1]
GH3+CBM92+CBM6
  EQZ20_20040 [QAT66941.1]
GH4
  EQZ20_15675 [QAT66202.1]
  EQZ20_06185 [QAT64534.1]
  EQZ20_04770 [QAT64304.1]
  EQZ20_23160 [QAT67495.1]
GH5
  EQZ20_09645 [QAT65156.1]
  EQZ20_09650 [QAT65157.1]
GH5+CBM3
  EQZ20_11665 [QAT65500.1]
GH8
  EQZ20_10890 [QAT65373.1]
GH9+CBM3
  EQZ20_09635 [QAT67830.1]
GH11
  EQZ20_11170 [QAT65415.1]
GH12
  EQZ20_18580 [QAT67945.1]
GH13
  EQZ20_03910 [QAT64147.1]
  EQZ20_18575 [QAT66680.1]
  EQZ20_04490 (TreC) [QAT64255.1]
  EQZ20_03870 (AmyS) [QAT64139.1]
GH18
  EQZ20_21460 (fragment) [QAT67192.1]
GH23
  EQZ20_12325 [QAT65610.1]
  EQZ20_06705 [QAT64624.1]
  EQZ20_09825 [QAT65189.1]
GH25+CBM50+CBM50
  EQZ20_17540 [QAT66524.1]
GH26
  EQZ20_03115 [QAT64013.1]
GH28
  EQZ20_19880 [QAT67962.1]
GH31
  EQZ20_20035 (YicI) [QAT66940.1]
GH32
  EQZ20_20840 [QAT67083.1]
  EQZ20_22850 [QAT68000.1]
  EQZ20_23590 [QAT67570.1]
GH32+CBM66
  EQZ20_15795 [QAT67905.1]
GH42
  EQZ20_24015 [QAT67644.1]
GH43
  EQZ20_17135 [QAT66450.1]
  EQZ20_23765 [QAT67601.1]
GH43+CBM6
  EQZ20_20210 [QAT66970.1]
GH43+CBM91
  EQZ20_04810 [QAT64310.1]
  EQZ20_04805 [QAT67776.1]
  EQZ20_15770 [QAT66215.1]
GH48
  EQZ20_09640 [QAT65155.1]
GH51
  EQZ20_17095 [QAT66443.1]
GH53
  EQZ20_24010 [QAT67643.1]
GH65
  EQZ20_03905 [QAT64146.1]
GH68
  EQZ20_20835 [QAT67082.1]
GH73
  EQZ20_21865 [QAT67263.1]
  EQZ20_03640 [QAT64098.1]
  EQZ20_19350 [QAT66815.1]
  EQZ20_17575 [QAT66531.1]
GH78
  EQZ20_15505 [QAT66171.1]
GH105
  EQZ20_17845 [QAT66577.1]
  EQZ20_07705 [QAT64795.1]
GH126
  EQZ20_23805 [QAT67608.1]
GH171
  EQZ20_01005 [QAT63673.1]
GHnc
  EQZ20_24560 [QAT68049.1]
  EQZ20_09805 [QAT65185.1]
GT1
  EQZ20_04710 [QAT64292.1]
  EQZ20_20155 [QAT66961.1]
  EQZ20_10945 [QAT65382.1]
GT2
  EQZ20_03195 (fragment) [QAT64025.1]
  EQZ20_12550 [QAT65645.1]
  EQZ20_22835 [QAT67438.1]
  EQZ20_12085 [QAT65571.1]
  EQZ20_20735 [QAT67064.1]
  EQZ20_03200 (fragment) [QAT64026.1]
  EQZ20_23820 [QAT67611.1]
  EQZ20_21745 [QAT67244.1]
  EQZ20_21845 [QAT67259.1]
  EQZ20_20750 [QAT67067.1]
  EQZ20_04530 [QAT67773.1]
  EQZ20_04910 [QAT64327.1]
  EQZ20_23660 [QAT67581.1]
  EQZ20_04540 [QAT64261.1]
  EQZ20_20725 [QAT67062.1]
GT4
  EQZ20_20755 [QAT67068.1]
  EQZ20_12345 [QAT65614.1]
  EQZ20_21740 [QAT67243.1]
  EQZ20_21770 [QAT67989.1]
  EQZ20_13415 (BshA) [QAT65797.1]
  EQZ20_04535 [QAT64260.1]
  EQZ20_20745 [QAT67066.1]
  EQZ20_21835 [QAT67257.1]
GT4+GT2
  EQZ20_04525 [QAT64259.1]
GT8
  EQZ20_23035 [QAT67473.1]
GT26
  EQZ20_21855 [QAT67261.1]
GT28
  EQZ20_18510 [QAT66668.1]
  EQZ20_13060 [QAT65741.1]
  EQZ20_08930 (MurG) [QAT65022.1]
GT51
  EQZ20_13340 [QAT65784.1]
  EQZ20_18685 [QAT66699.1]
  EQZ20_22660 [QAT67404.1]
  EQZ20_05985 [QAT64499.1]
GT119
  EQZ20_22895 [QAT67449.1]
  EQZ20_22900 [QAT67450.1]
  EQZ20_08925 (SpovE) [QAT65021.1]
  EQZ20_08730 (FtsW) [QAT64982.1]
GT122
  EQZ20_20740 [QAT67065.1]
PL1
  EQZ20_23310 [QAT67521.1]
PL3
  EQZ20_21465 [QAT67193.1]
PL9
  EQZ20_14070 [QAT65917.1]
CE4
  EQZ20_09710 [QAT67831.1]
  EQZ20_03865 [QAT64138.1]
  EQZ20_04655 (PdaA) [QAT64282.1]
  EQZ20_00960 (PdaB) [QAT63670.1]
CE7
  EQZ20_02090 [QAT63858.1]
CE9
  EQZ20_24265 (NagA) [QAT67689.1]
CE12
  EQZ20_23230 [QAT67508.1]
CE14
  EQZ20_13420 (Bshb1) [QAT65798.1]
CBM34+GH13
  EQZ20_03880 [QAT64141.1]
CBM50
  EQZ20_07370 [QAT64738.1]
  EQZ20_20875 [QAT67090.1]
  EQZ20_16290 (SafA) [QAT66304.1]
  EQZ20_16440 [QAT66331.1]
  EQZ20_13695 [QAT65850.1]
CBM50+CBM50
  EQZ20_13730 [QAT67880.1]
  EQZ20_12380 [QAT65619.1]
  EQZ20_05535 [QAT64418.1]
  EQZ20_07510 [QAT64763.1]
CBM50+CBM50+CBM50+CBM50
  EQZ20_12720 [QAT65676.1]
CBM50+CBM50+GH18
  EQZ20_00130 [QAT63533.1]
CBM63
  EQZ20_12755 [QAT65683.1]

Name of this entry: Bacillus glycinifermentans SRCM103574.